Lysine degradation - Pseudomonas piscis
KEGG pathway ppii00310
Organism: Pseudomonas piscis (Prokaryotes > Bacteria > other Gammaproteobacteria > Pseudomonas)
The steps and any description are KEGG's general ones. This genome's genes are matched to them by orthology.
Class: Metabolism > Amino acid metabolism

## Lysine degradation, bacteria, L-lysine => glutarate => succinate/acetyl-CoA (module M00957, complete in this genome)
(1) L-Lysine => 5-Aminopentanamide. L-Lysine + Oxygen <=> 5-Aminopentanamide + CO2 + H2O (R00449, EC 1.13.12.2). Catalysed by lysine 2-monooxygenase: QL104_28690.
(2) 5-Aminopentanamide => 5-Aminopentanoate. 5-Aminopentanamide + H2O <=> 5-Aminopentanoate + Ammonia (R02273, EC 3.5.1.30). Catalysed by 5-aminopentanamidase: QL104_28695.
(3) 5-Aminopentanoate <=> 5-Oxopentanoate. 5-Aminopentanoate + 2-Oxoglutarate <=> 5-Oxopentanoate + L-Glutamate (R02274, EC 2.6.1.48). Catalysed by 4-aminobutyrate aminotransferase / (S)-3-amino-2-methylpropionate transaminase / 5-aminovalerate transaminase: QL104_23515, QL104_24945; 5-aminovalerate/4-aminobutyrate aminotransferase: gabT (QL104_01010).
(4) 5-Oxopentanoate <=> Glutarate. 5-Oxopentanoate + NAD+ + H2O <=> Glutarate + NADH + H+ (R02401, EC 1.2.1.20). Catalysed by succinate-semialdehyde dehydrogenase / glutarate-semialdehyde dehydrogenase: QL104_13345, QL104_13695, gabD (QL104_01005).
(5) Glutarate + 2-Oxoglutarate => (S)-2-Hydroxyglutarate + Succinate. Reaction R12216. No gene is listed for this step.
(6) (S)-2-Hydroxyglutarate => 2-Oxoglutarate. (S)-2-Hydroxyglutarate + Quinone <=> 2-Oxoglutarate + Hydroquinone (R12217, EC 1.1.5.13). Catalysed by (S)-2-hydroxyglutarate dehydrogenase: lhgO (QL104_12790).
(7) From the product of step 4: Glutarate => Glutaryl-CoA. Glutarate + Succinyl-CoA <=> Glutaryl-CoA + Succinate (R13035, EC 2.8.3.-). Catalysed by glutaryl-CoA transferase: QL104_00630.
(8) Glutaryl-CoA => Crotonoyl-CoA. Glutaryl-CoA + Electron-transferring flavoprotein <=> Crotonoyl-CoA + Reduced electron-transferring flavoprotein + CO2 (R02488, EC 1.3.8.6). Catalysed by glutaryl-CoA dehydrogenase: QL104_00625.
(9) Crotonoyl-CoA => (S)-3-Hydroxybutanoyl-CoA. (S)-3-Hydroxybutanoyl-CoA <=> Crotonoyl-CoA + H2O (R03026, EC 4.2.1.17). Catalysed by enoyl-CoA hydratase: QL104_16140; 3-hydroxyacyl-CoA dehydrogenase / enoyl-CoA hydratase / 3-hydroxybutyryl-CoA epimerase: QL104_09620; 3-hydroxyacyl-CoA dehydrogenase / enoyl-CoA hydratase / 3-hydroxybutyryl-CoA epimerase / enoyl-CoA isomerase: fadB (QL104_10235).
(10) (S)-3-Hydroxybutanoyl-CoA <=> Acetoacetyl-CoA. (S)-3-Hydroxybutanoyl-CoA + NAD+ <=> Acetoacetyl-CoA + NADH + H+ (R01975, EC 1.1.1.35). Catalysed by 3-hydroxyacyl-CoA dehydrogenase / enoyl-CoA hydratase / 3-hydroxybutyryl-CoA epimerase: QL104_09620; 3-hydroxyacyl-CoA dehydrogenase / enoyl-CoA hydratase / 3-hydroxybutyryl-CoA epimerase / enoyl-CoA isomerase: fadB.
(11) Acetoacetyl-CoA => Acetyl-CoA. 2 Acetyl-CoA <=> CoA + Acetoacetyl-CoA (R00238, EC 2.3.1.9). Catalysed by acetyl-CoA C-acetyltransferase: QL104_03520, QL104_09615, QL104_12255, QL104_14940, QL104_16150, QL104_19275, QL104_26890.

## Lysine degradation, bacteria, L-lysine => D-lysine => succinate (module M00960, partly present)
(1) L-Lysine <=> D-Lysine (R00460, EC 5.1.1.10). Catalysed by amino-acid racemase: QL104_16905.
(2) D-Lysine <=> 6-Amino-2-oxohexanoate (R13034). Catalysed by D-lysine oxidase: QL104_11555.
(3) 6-Amino-2-oxohexanoate => Delta1-Piperideine-2-carboxylate. 6-Amino-2-oxohexanoate <=> Delta1-Piperideine-2-carboxylate + H2O (R04175). Non-enzymatic.
(4) Delta1-Piperideine-2-carboxylate => L-Pipecolate. L-Pipecolate + NADP+ <=> Delta1-Piperideine-2-carboxylate + NADPH + H+ (R02203, EC 1.5.1.1, 1.5.1.21). Catalysed by delta1-piperideine-2-carboxylate reductase: QL104_07770, QL104_11580, QL104_16650; 1-piperideine-2-carboxylate/1-pyrroline-2-carboxylate reductase [NAD(P)H]: QL104_12510.
(5) L-Pipecolate => (S)-2,3,4,5-Tetrahydropyridine-2-carboxylate. (S)-2,3,4,5-Tetrahydropyridine-2-carboxylate <=> L-Pipecolate (R08414). Catalysed by L-pipecolate oxidase: QL104_02960.
(6) (S)-2,3,4,5-Tetrahydropyridine-2-carboxylate => L-2-Aminoadipate 6-semialdehyde. Reaction R02317. No gene is listed for this step.
(7) L-2-Aminoadipate 6-semialdehyde <=> L-2-Aminoadipate (R13037). Catalysed by L-aminoadipate-semialdehyde dehydrogenase: QL104_02955.
(8) L-2-Aminoadipate <=> 2-Oxoadipate. L-2-Aminoadipate + 2-Oxoglutarate <=> 2-Oxoadipate + L-Glutamate (R01939, EC 2.6.1.39). Catalysed by 2-aminoadipate transaminase: QL104_25610.
(9) 2-Oxoadipate => (R)-2-Hydroxyglutarate. 2-Oxoadipate + Oxygen <=> (R)-2-Hydroxyglutarate + CO2 (R13011, EC 1.13.11.93). Catalysed by 2-oxoadipate dioxygenase/decarboxylase: QL104_11750.
(10) (R)-2-Hydroxyglutarate => 2-Oxoglutarate. Reaction R13036. No gene is listed for this step.
(11) 2-Oxoglutarate => Succinate. Reaction R12216. No gene is listed for this step.

## Further reactions
- [Dihydrolipoyllysine-residue succinyltransferase] S-glutaryldihydrolipoyllysine => Glutaryl-CoA. Glutaryl-CoA + Enzyme N6-(dihydrolipoyl)lysine <=> CoA + [Dihydrolipoyllysine-residue succinyltransferase] S-glutaryldihydrolipoyllysine (R02571, EC 2.3.1.61). Catalysed by 2-oxoglutarate dehydrogenase E2 component (dihydrolipoamide succinyltransferase): odhB (QL104_08965).
- Enzyme N6-(dihydrolipoyl)lysine => Enzyme N6-(lipoyl)lysine. Enzyme N6-(dihydrolipoyl)lysine + NAD+ <=> Enzyme N6-(lipoyl)lysine + NADH + H+ (R07618, EC 1.8.1.4). Catalysed by dihydrolipoyl dehydrogenase: lpdA (QL104_08970), lpdA (QL104_13310), lpdA (QL104_01395).
- 5-Aminopentanal => 5-Aminopentanoate. 5-Aminopentanal + NAD+ + H2O <=> 5-Aminopentanoate + NADH + H+ (R12215, EC 1.2.1.19). Catalysed by aminobutyraldehyde dehydrogenase: QL104_23305.
- Delta1-Piperideine-2-carboxylate => L-Pipecolate. L-Pipecolate + NAD+ <=> Delta1-Piperideine-2-carboxylate + NADH + H+ (R02201, EC 1.5.1.1). Catalysed by 1-piperideine-2-carboxylate/1-pyrroline-2-carboxylate reductase [NAD(P)H]: QL104_12510.
- 4-Trimethylammoniobutanal => 4-Trimethylammoniobutanoate. 4-Trimethylammoniobutanal + NAD+ + H2O <=> 4-Trimethylammoniobutanoate + NADH + H+ (R03283, EC 1.2.1.3). Catalysed by aldehyde dehydrogenase (NAD+): QL104_26390.
- 4-Trimethylammoniobutanoate => Carnitine. 4-Trimethylammoniobutanoate + 2-Oxoglutarate + Oxygen <=> Carnitine + Succinate + CO2 (R02397, EC 1.14.11.1). Catalysed by gamma-butyrobetaine dioxygenase: QL104_29115.

## Modules complete in this genome
- Lysine degradation, bacteria, L-lysine => glutarate => succinate/acetyl-CoA (M00957)
